# Lysine biosynthesis - Halomonas elongata
KEGG pathway hel00300
Organism: Halomonas elongata (Prokaryotes > Bacteria > other Gammaproteobacteria > Halomonas)
Derived from the reference map by orthology, which does not show that the pathway is active here.
Class: Metabolism > Amino acid metabolism

Lysine biosynthesis, succinyl-DAP pathway, aspartate => lysine (module M00016, complete in this genome):
1. L-Aspartate => 4-Phospho-L-aspartate. ATP + L-Aspartate <=> ADP + 4-Phospho-L-aspartate (R00480, EC 2.7.2.4). Catalysed by aspartate kinase: lysC (HELO_3742).
2. 4-Phospho-L-aspartate => L-Aspartate 4-semialdehyde. L-Aspartate 4-semialdehyde + Orthophosphate + NADP+ <=> 4-Phospho-L-aspartate + NADPH + H+ (R02291, EC 1.2.1.11). Catalysed by aspartate-semialdehyde dehydrogenase: asd (HELO_2235).
3. L-Aspartate 4-semialdehyde => (2S,4S)-4-Hydroxy-2,3,4,5-tetrahydrodipicolinate. L-Aspartate 4-semialdehyde + Pyruvate <=> (2S,4S)-4-Hydroxy-2,3,4,5-tetrahydrodipicolinate + H2O (R10147, EC 4.3.3.7). Catalysed by 4-hydroxy-tetrahydrodipicolinate synthase: HELO_2823, dapA (HELO_3580), HELO_4088.
4. (2S,4S)-4-Hydroxy-2,3,4,5-tetrahydrodipicolinate => 2,3,4,5-Tetrahydrodipicolinate. 2,3,4,5-Tetrahydrodipicolinate + NAD+ + H2O <=> (2S,4S)-4-Hydroxy-2,3,4,5-tetrahydrodipicolinate + NADH + H+ (R04198, EC 1.17.1.8). Catalysed by 4-hydroxy-tetrahydrodipicolinate reductase: dapB (HELO_4150). Alternatively: 2,3,4,5-Tetrahydrodipicolinate + NADP+ + H2O <=> (2S,4S)-4-Hydroxy-2,3,4,5-tetrahydrodipicolinate + NADPH + H+ (R04199, EC 1.17.1.8). Catalysed by 4-hydroxy-tetrahydrodipicolinate reductase: dapB.
5. 2,3,4,5-Tetrahydrodipicolinate => N-Succinyl-2-L-amino-6-oxoheptanedioate. Succinyl-CoA + 2,3,4,5-Tetrahydrodipicolinate + H2O <=> CoA + N-Succinyl-2-L-amino-6-oxoheptanedioate (R04365, EC 2.3.1.117). Catalysed by 2,3,4,5-tetrahydropyridine-2,6-dicarboxylate N-succinyltransferase: dapD (HELO_3809).
6. N-Succinyl-2-L-amino-6-oxoheptanedioate <=> N-Succinyl-LL-2,6-diaminoheptanedioate. N-Succinyl-LL-2,6-diaminoheptanedioate + 2-Oxoglutarate <=> N-Succinyl-2-L-amino-6-oxoheptanedioate + L-Glutamate (R04475, EC 2.6.1.17). Catalysed by acetylornithine/N-succinyldiaminopimelate aminotransferase: aruC (HELO_1415); N-succinyldiaminopimelate aminotransferase: dapC (HELO_3807).
7. N-Succinyl-LL-2,6-diaminoheptanedioate => LL-2,6-Diaminoheptanedioate. N-Succinyl-LL-2,6-diaminoheptanedioate + H2O <=> Succinate + LL-2,6-Diaminoheptanedioate (R02734, EC 3.5.1.18). Catalysed by succinyl-diaminopimelate desuccinylase: dapE (HELO_3810).
8. LL-2,6-Diaminoheptanedioate <=> meso-2,6-Diaminoheptanedioate (R02735, EC 5.1.1.7). Catalysed by diaminopimelate epimerase: dapF (HELO_4259).
9. meso-2,6-Diaminoheptanedioate => L-Lysine. meso-2,6-Diaminoheptanedioate <=> L-Lysine + CO2 (R00451, EC 4.1.1.20). Catalysed by diaminopimelate decarboxylase: HELO_3335, lysA (HELO_4258).

Further reactions:
  meso-2,6-Diaminoheptanedioate => UDP-N-acetylmuramoyl-L-alanyl-gamma-D-glutamyl-meso-2,6-diaminopimelate. ATP + UDP-N-acetylmuramoyl-L-alanyl-D-glutamate + meso-2,6-Diaminoheptanedioate <=> ADP + Orthophosphate + UDP-N-acetylmuramoyl-L-alanyl-gamma-D-glutamyl-meso-2,6-diaminopimelate (R02788, EC 6.3.2.13). Catalysed by UDP-N-acetylmuramoyl-L-alanyl-D-glutamate--2,6-diaminopimelate ligase: murE (HELO_1956).
  UDP-N-acetylmuramoyl-L-alanyl-gamma-D-glutamyl-meso-2,6-diaminopimelate => UDP-N-acetylmuramoyl-L-alanyl-D-glutamyl-6-carboxy-L-lysyl-D-alanyl-D-alanine. ATP + UDP-N-acetylmuramoyl-L-alanyl-gamma-D-glutamyl-meso-2,6-diaminopimelate + D-Alanyl-D-alanine <=> ADP + Orthophosphate + UDP-N-acetylmuramoyl-L-alanyl-D-glutamyl-6-carboxy-L-lysyl-D-alanyl-D-alanine (R04617, EC 6.3.2.10). Catalysed by UDP-N-acetylmuramoyl-tripeptide--D-alanyl-D-alanine ligase: murF (HELO_1957).
  L-Homoserine <=> L-Aspartate 4-semialdehyde. L-Homoserine + NAD+ <=> L-Aspartate 4-semialdehyde + NADH + H+ (R01773, EC 1.1.1.3). Catalysed by homoserine dehydrogenase: hom (HELO_3857).
  L-Homoserine <=> L-Aspartate 4-semialdehyde. L-Homoserine + NADP+ <=> L-Aspartate 4-semialdehyde + NADPH + H+ (R01775, EC 1.1.1.3). Catalysed by homoserine dehydrogenase: hom.

Compounds on the reference map, across all species:
Acetyl-CoA; 2-Oxoglutarate; L-Lysine; L-Aspartate; L-Homoserine; 2-Oxoadipate; L-Aspartate 4-semialdehyde; N6-(L-1,3-Dicarboxypropyl)-L-lysine; LL-2,6-Diaminoheptanedioate; meso-2,6-Diaminoheptanedioate; L-2-Aminoadipate; (R)-2-Hydroxybutane-1,2,4-tricarboxylate; 4-Phospho-L-aspartate; L-2-Amino-6-oxoheptanedioate; 2,3,4,5-Tetrahydrodipicolinate; (Z)-But-1-ene-1,2,4-tricarboxylate; L-2-Aminoadipate 6-semialdehyde; N6-Acetyl-LL-2,6-diaminoheptanedioate; N-Succinyl-LL-2,6-diaminoheptanedioate; N-Succinyl-2-L-amino-6-oxoheptanedioate; UDP-N-acetylmuramoyl-L-alanyl-gamma-D-glutamyl-meso-2,6-diaminopimelate; UDP-N-acetylmuramoyl-L-alanyl-D-glutamyl-6-carboxy-L-lysyl-D-alanyl-D-alanine; alpha-Aminoadipoyl-S-acyl enzyme; N-Acetyl-L-2-amino-6-oxopimelate; L-2-Aminoadipate adenylate; Homoisocitrate; L-Pyrrolysine; LysW-gamma-L-alpha-aminoadipate; LysW-gamma-L-alpha-aminoadipyl 6-phosphate; LysW-gamma-L-alpha-aminoadipate 6-semialdehyde; LysW-gamma-L-lysine; (2S,4S)-4-Hydroxy-2,3,4,5-tetrahydrodipicolinate; (2R,3R)-3-Methylornithine; (2R,3R)-3-Methylornithinyl-N6-lysine; (2R,3R)-3-Methylglutamyl-5-semialdehyde-N6-lysine

Modules complete in this genome:
  Lysine biosynthesis, succinyl-DAP pathway, aspartate => lysine (M00016)

Related pathways:
  Glycolysis / Gluconeogenesis; Citrate cycle (TCA cycle); Alanine, aspartate and glutamate metabolism; Glycine, serine and threonine metabolism; Lysine degradation; Peptidoglycan biosynthesis; Pyruvate metabolism
